L-kynurenine degradation in Arthrobacter wenxiniae

Class: Amino-acid degradation. Proteins placed by automatic annotation (unreviewed entries).

Sub-pathway: L-alanine and anthranilate from L-kynurenine
Step 1 of 1: kynureninase (EC 3.7.1.3). Genes: kynU (G6034_11165, A0A7Y7IH97)
  3-hydroxy-L-kynurenine + H2O = 3-hydroxyanthranilate + L-alanine + H(+) [RHEA:25143]
  L-kynurenine + H2O = anthranilate + L-alanine + H(+) [RHEA:16813]
